KBase model GCF_000316685.1: Glycine, serine and threonine metabolism
Organism: Synechococcus sp. PCC 6312
17 reactions and 17 genes.
The model file names no subsystems; reactions are grouped by the subsystem or pathway that their identifiers have in BiGG, VMH, KEGG or MetaCyc, so a group may be only a fragment of its pathway.

1. ATP:L-aspartate 4-phosphotransferase, EC 2.7.2.4
   ATP + L-Aspartate <-> ADP + 4-Phospho-L-aspartate  (cytosol)
   Genes: SYN6312_RS01170

2. L-Aspartate-4-semialdehyde:NADP+ oxidoreductase (phosphorylating), EC 1.2.1.11
   NADPH + H+ + 4-Phospho-L-aspartate -> NADP + Phosphate + L-Aspartate4-semialdehyde  (cytosol)
   Genes: SYN6312_RS16665

3. L-Homoserine:NAD+ oxidoreductase, EC 1.1.1.3
   NAD + L-Homoserine <-> NADH + H+ + L-Aspartate4-semialdehyde  (cytosol)
   Genes: SYN6312_RS17090

4. L-Homoserine:NADP+ oxidoreductase, EC 1.1.1.3
   NADP + L-Homoserine <-> NADPH + H+ + L-Aspartate4-semialdehyde  (cytosol)
   Genes: SYN6312_RS17090

5. glycine:oxygen oxidoreductase (deaminating), EC 1.4.3.19, 1.4.3.2, 1.4.3.3
   H2O + O2 + Glycine -> NH3 + H2O2 + Glyoxalate  (cytosol)
   Genes: SYN6312_RS00680

6. Aminoacetone:oxygen oxidoreductase(deaminating)(flavin-containing), EC 1.4.3.21, 1.4.3.4
   H2O + O2 + Aminoacetone -> NH3 + H2O2 + 2-Oxopropanal  (cytosol)
   Genes: SYN6312_RS08100

7. ATP:L-homoserine O-phosphotransferase, EC 2.7.1.39
   ATP + L-Homoserine <-> ADP + H+ + O-Phospho-L-homoserine  (cytosol)
   Genes: SYN6312_RS09425

8. O-phospho-L-homoserine phosphate-lyase (adding water;L-threonine-forming), EC 4.2.3.1, 4.2.99.2
   H2O + O-Phospho-L-homoserine -> Phosphate + L-Threonine  (cytosol)
   Genes: SYN6312_RS05885 and SYN6312_RS04910 and SYN6312_RS01855

9. L-threonine ammonia-lyase (2-oxobutanoate-forming), EC 4.3.1.19
   L-Threonine -> NH3 + 2-Oxobutyrate  (cytosol)

10. 3-Phospho-D-glycerate:NAD+ 2-oxidoreductase, EC 1.1.1.95
   NAD + 3-Phosphoglycerate <-> NADH + H+ + 3-Phosphonooxypyruvate  (cytosol)
   Genes: SYN6312_RS12910

11. D-Glycerate:NADP+ 2-oxidoreductase, EC 1.1.1.79, 1.1.1.81
   NADP + Glycerate -> NADPH + H+ + Hydroxypyruvate  (cytosol)

12. L-Serine:pyruvate aminotransferase, EC 2.6.1.51
   L-Alanine + Hydroxypyruvate -> Pyruvate + L-Serine  (cytosol)

13. 5,10-Methylenetetrahydrofolate:glycine hydroxymethyltransferase, EC 2.1.2.1
   H2O + Glycine + 5-10-Methylenetetrahydrofolate <-> L-Serine + Tetrahydrofolate  (cytosol)
   Genes: SYN6312_RS15475

14. L-serine hydro-lyase [adding 1-C-(indol-3-yl)glycerol 3-phosphate; L-tryptophan and glyceraldehyde-3-phosphate-forming], EC 4.2.1.20
   L-Serine + Indoleglycerol phosphate -> H2O + L-Tryptophan + Glyceraldehyde3-phosphate  (cytosol)
   Genes: SYN6312_RS08345 and SYN6312_RS02865

15. S-aminomethyldihydrolipoylprotein:(6S)-tetrahydrofolate aminomethyltransferase (ammonia-forming), EC 2.1.2.10
   Tetrahydrofolate + S-Aminomethyldihydrolipoylprotein -> NH3 + 5-10-Methylenetetrahydrofolate + Dihydrolipolprotein  (cytosol)
   Genes: SYN6312_RS02200 and SYN6312_RS02195

16. dihydrolipoylprotein:NAD+ oxidoreductase, EC 1.8.1.4
   NAD + Dihydrolipolprotein <-> NADH + H+ + Lipoylprotein  (cytosol)
   Genes: SYN6312_RS10930 or (SYN6312_RS02195 and SYN6312_RS06365) or SYN6312_RS02195

17. glycine:lipoylprotein oxidoreductase (decarboxylating and acceptor-aminomethylating), EC 1.4.4.2
   Glycine + H+ + Lipoylprotein -> CO2 + S-Aminomethyldihydrolipoylprotein  (cytosol)
   Genes: SYN6312_RS06365